Organism: Tropheryma whipplei str. Twist. Proteins placed by automatic annotation (unreviewed entries).

Sub-pathway: chorismate from D-erythrose 4-phosphate and phosphoenolpyruvate
Step 1 of 7: 3-deoxy-7-phosphoheptulonate synthase (EC 2.5.1.54). Genes: TWT_215 (Q83GP0)
  D-erythrose 4-phosphate + phosphoenolpyruvate + H2O = 7-phospho-2-dehydro-3-deoxy-D-arabino-heptonate + phosphate [RHEA:14717]
Step 3 of 7: 3-dehydroquinate dehydratase (EC 4.2.1.10). Genes: aroD (TWT_369, Q83GD8)
  3-dehydroquinate = 3-dehydroshikimate + H2O [RHEA:21096]
Step 5 of 7: shikimate kinase (EC 2.7.1.71). Genes: aroK (TWT_371, Q83GD6)
  shikimate + ATP = 3-phosphoshikimate + ADP + H(+) [RHEA:13121]
Step 6 of 7: 3-phosphoshikimate 1-carboxyvinyltransferase (EC 2.5.1.19). Genes: aroA (TWT_567, Q83FX7)
  3-phosphoshikimate + phosphoenolpyruvate = 5-O-(1-carboxyvinyl)-3-phosphoshikimate + phosphate [RHEA:21256]

Pathway: chorismate biosynthesis (metabolic intermediate biosynthesis) in Tropheryma whipplei str. Twist.
